One subsystem of AGORA2 Klebsiella sp OBRC7, a genome-scale metabolic model of Klebsiella sp OBRC7, version 2.01: 22 reactions and 15 genes.
Reactions are grouped by the subsystem they have in other AGORA2 strains.

reaction | equation | compartment | EC | gene rule | PMID
oxidoreductase | 2-Octaprenyl-3-methyl-6-methoxy-1,4-benzoquinone + NADPH + O2 -> H2O + NADP+ + 2-Octaprenyl-3-methyl-5-hydroxy-6-methoxy-1,4-benzoquinone | cytoplasm | 1.14.13.- | HMPREF1144_RS01195 | -
3-demethylubiquinone-9 3-o-methyltransferase | S-Adenosyl-L-methionine + 2-Octaprenyl-3-methyl-5-hydroxy-6-methoxy-1,4-benzoquinone <-> S-Adenosyl-L-homocysteine + Ubiquinone-8 | cytoplasm | 2.1.1.64 | HMPREF1144_RS22405 | -
Chorismate pyruvate lyase | chorismate -> 4-hydroxybenzoate + Pyruvate | cytoplasm | 4.1.3.40 | HMPREF1144_RS27635 | -
Hydroxybenzoate octaprenyltransferase | 4-hydroxybenzoate + all-trans-Octaprenyl diphosphate -> 3-Octaprenyl-4-hydroxybenzoate + Diphosphate | cytoplasm | 2.5.1.39 | HMPREF1144_RS27630 | -
Octaprenyl-hydroxybenzoate decarboxylase | 3-Octaprenyl-4-hydroxybenzoate + H+ -> 2-Octaprenylphenol + CO2 | cytoplasm | 4.1.1.- | HMPREF1144_RS09000 or HMPREF1144_RS00405 or HMPREF1144_RS27470 | -
R04987 | 2-Octaprenylphenol + H+ + NADPH + O2 -> 2-Octaprenyl-6-hydroxyphenol + H2O + NADP+ | cytoplasm | 1.14.13.- | HMPREF1144_RS02150 | -
2-octaprenyl-6-hydroxyphenol methylase | 2-Octaprenyl-6-hydroxyphenol + S-Adenosyl-L-methionine -> 2-Octaprenyl-6-methoxyphenol + S-Adenosyl-L-homocysteine + H+ | cytoplasm | 2.1.1.222, 2.1.1.64 | HMPREF1144_RS22405 | -
2-octaprenyl-6-methoxyphenol hydroxylase | 2-Octaprenyl-6-methoxyphenol + O2 -> 2-Octaprenyl-6-methoxy-1,4-benzoquinone + H2O | cytoplasm | 1.14.13.- | HMPREF1144_RS30040 | -
2-octaprenyl-6-methoxyphenol hydroxylase (anaerobic) | 2-Octaprenyl-6-methoxyphenol + 2 ATP + 3 H2O + NAD+ -> 2-Octaprenyl-6-methoxy-1,4-benzoquinol + 2 ADP + 3 H+ + NADH + 2 phosphate | cytoplasm | 1.14.13.- | - | -
2-Octaprenyl-6-methoxy-benzoquinol methylase | 2-Octaprenyl-6-methoxy-1,4-benzoquinol + S-Adenosyl-L-methionine -> 2-Octaprenyl-3-methyl-6-methoxy- 1,4-benzoquinol + S-Adenosyl-L-homocysteine + H+ | cytoplasm | 2.1.1.201 | - | -
2-Octaprenyl-3-methyl-6-methoxy-1,4-benzoquinol hydroxylase (anaerobic) | 2-Octaprenyl-3-methyl-6-methoxy- 1,4-benzoquinol + 2 ATP + 3 H2O + NAD+ -> 2-Octaprenyl-3-methyl-5-hydroxy-6-methoxy-1,4-benzoquinol + 2 ADP + 3 H+ + NADH + 2 phosphate | cytoplasm | 1.14.13.- | - | -
3-Dimethylubiquinonol 3-methyltransferase | 2-Octaprenyl-3-methyl-5-hydroxy-6-methoxy-1,4-benzoquinol + S-Adenosyl-L-methionine -> S-Adenosyl-L-homocysteine + H+ + Ubiquinol-8 | cytoplasm | 2.1.1.64 | - | -
2-Octaprenylphenol hydroxylase (anaerobic) | 2-Octaprenylphenol + 2 ATP + 3 H2O + NAD+ -> 2-Octaprenyl-6-hydroxyphenol + 2 ADP + 3 H+ + NADH + 2 phosphate | cytoplasm | - | - | -
isochorismate synthase | chorismate <-> Isochorismate | cytoplasm | 5.4.99.6 | HMPREF1144_RS14415 | -
2-succinyl-5-enolpyruvyl-6-hydroxy-3-cyclohexene-1-carboxylic-acid synthase | 2-Oxoglutarate + H+ + Isochorismate -> 2-Succinyl-5-enolpyruvyl-6-hydroxy-3-cyclohexene-1-carboxylate + CO2 | cytoplasm | 2.2.1.9 | HMPREF1144_RS22545 | -
2-succinyl-6-hydroxy-2,4-cyclohexadiene-1-carboxylate synthase | 2-Succinyl-5-enolpyruvyl-6-hydroxy-3-cyclohexene-1-carboxylate -> 2-Succinyl-6-hydroxy-2,4-cyclohexadiene-1-carboxylate + Pyruvate | cytoplasm | 4.2.99.20 | HMPREF1144_RS22540 | -
O-succinylbenzoate-CoA synthase | 2-Succinyl-6-hydroxy-2,4-cyclohexadiene-1-carboxylate -> H2O + o-Succinylbenzoate | cytoplasm | 4.2.1.- | HMPREF1144_RS22530 | -
o-succinylbenzoate-CoA ligase | ATP + CoA + o-Succinylbenzoate -> AMP + Diphosphate + O-Succinylbenzoyl-CoA | cytoplasm | 6.2.1.26 | HMPREF1144_RS22525 | -
1,4-dihydroxy-2-naphthoyl-CoA synthase | H+ + O-Succinylbenzoyl-CoA -> 1,4-Dihydroxy-2-naphthoyl-CoA + H2O | cytoplasm | - | HMPREF1144_RS22535 | -
naphthoate synthase | O-Succinylbenzoyl-CoA -> CoA + 1,4-Dihydroxy-2-naphthoate | cytoplasm | 4.1.3.36 | HMPREF1144_RS22535 | -
1,4-dihydroxy-2-naphthoate octaprenyltransferase | 1,4-Dihydroxy-2-naphthoate + H+ + all-trans-Octaprenyl diphosphate -> 2-Demethylmenaquinol 8 + CO2 + Diphosphate | cytoplasm | 2.5.1.74 | - | -
S-adenosylmethione:2-demthylmenaquinole methyltransferase (menaquinone 8) | 2-Demethylmenaquinol 8 + S-Adenosyl-L-methionine -> S-Adenosyl-L-homocysteine + H+ + Menaquinol 8 | cytoplasm | 2.1.1.163 | - | -

Subsystem: Ubiquinone and other terpenoid-quinone biosynthesis